Fatty acid biosynthesis - Falco peregrinus (peregrine falcon)
KEGG pathway fpg00061
Organism: Falco peregrinus (peregrine falcon) (Eukaryotes > Animals > Birds > Falconiformes)
The steps and any description are KEGG's general ones. This genome's genes are matched to them by orthology.
Class: Metabolism > Lipid metabolism

Fatty acid biosynthesis, elongation (module M00083, complete in this genome)
Step 1: Acetyl-[acyl-carrier protein] + Malonyl-[acyl-carrier protein] => Acetoacetyl-[acp]. Acetyl-[acyl-carrier protein] + Malonyl-[acyl-carrier protein] <=> Acetoacetyl-[acp] + CO2 + Acyl-carrier protein (R04355, EC 2.3.1.179, 2.3.1.85). Catalysed by fatty acid synthase, animal type: FASN (101924649); 3-oxoacyl-[acyl-carrier-protein] synthase II: OXSM (101910400).
Step 2: Acetoacetyl-[acp] <=> (3R)-3-Hydroxybutanoyl-[acyl-carrier protein]. (3R)-3-Hydroxybutanoyl-[acyl-carrier protein] + NADP+ <=> Acetoacetyl-[acp] + NADPH + H+ (R04533, EC 2.3.1.85, 1.1.1.-). Catalysed by fatty acid synthase, animal type: FASN; carbonyl reductase 4 / 3-oxoacyl-[acyl-carrier protein] reductase beta subunit: 101913525, CBR4 (101915340).
Step 3: (3R)-3-Hydroxybutanoyl-[acyl-carrier protein] <=> But-2-enoyl-[acyl-carrier protein]. (3R)-3-Hydroxybutanoyl-[acyl-carrier protein] <=> But-2-enoyl-[acyl-carrier protein] + H2O (R04428, EC 2.3.1.85). Catalysed by fatty acid synthase, animal type: FASN.
Step 4: But-2-enoyl-[acyl-carrier protein] <=> Butyryl-[acp]. Butyryl-[acp] + NADP+ <=> But-2-enoyl-[acyl-carrier protein] + NADPH + H+ (R04430, EC 2.3.1.85, 1.3.1.-). Catalysed by fatty acid synthase, animal type: FASN; mitochondrial enoyl-[acyl-carrier protein] reductase / trans-2-enoyl-CoA reductase: MECR (101914759).
Step 5: Butyryl-[acp] + Malonyl-[acyl-carrier protein] => 3-Oxohexanoyl-[acp]. Butyryl-[acp] + Malonyl-[acyl-carrier protein] <=> 3-Oxohexanoyl-[acp] + CO2 + Acyl-carrier protein (R04952, EC 2.3.1.179, 2.3.1.85). Catalysed by fatty acid synthase, animal type: FASN; 3-oxoacyl-[acyl-carrier-protein] synthase II: OXSM.
Step 6: 3-Oxohexanoyl-[acp] <=> (3R)-3-Hydroxyhexanoyl-[acyl-carrier protein]. (3R)-3-Hydroxyhexanoyl-[acyl-carrier protein] + NADP+ <=> 3-Oxohexanoyl-[acp] + NADPH + H+ (R04953, EC 2.3.1.85, 1.1.1.-). Catalysed by fatty acid synthase, animal type: FASN; carbonyl reductase 4 / 3-oxoacyl-[acyl-carrier protein] reductase beta subunit: 101913525, CBR4.
Step 7: (3R)-3-Hydroxyhexanoyl-[acyl-carrier protein] <=> trans-Hex-2-enoyl-[acp]. (3R)-3-Hydroxyhexanoyl-[acyl-carrier protein] <=> trans-Hex-2-enoyl-[acp] + H2O (R04954, EC 2.3.1.85). Catalysed by fatty acid synthase, animal type: FASN.
Step 8: trans-Hex-2-enoyl-[acp] <=> Hexanoyl-[acp]. Hexanoyl-[acp] + NADP+ <=> trans-Hex-2-enoyl-[acp] + NADPH + H+ (R04956, EC 2.3.1.85, 1.3.1.-). Catalysed by fatty acid synthase, animal type: FASN; mitochondrial enoyl-[acyl-carrier protein] reductase / trans-2-enoyl-CoA reductase: MECR.
Step 9: Hexanoyl-[acp] + Malonyl-[acyl-carrier protein] => 3-Oxooctanoyl-[acp]. Hexanoyl-[acp] + Malonyl-[acyl-carrier protein] <=> 3-Oxooctanoyl-[acp] + CO2 + Acyl-carrier protein (R04957, EC 2.3.1.179, 2.3.1.85). Catalysed by fatty acid synthase, animal type: FASN; 3-oxoacyl-[acyl-carrier-protein] synthase II: OXSM.
Step 10: 3-Oxooctanoyl-[acp] <=> (3R)-3-Hydroxyoctanoyl-[acyl-carrier protein]. (3R)-3-Hydroxyoctanoyl-[acyl-carrier protein] + NADP+ <=> 3-Oxooctanoyl-[acp] + NADPH + H+ (R04536, EC 2.3.1.85, 1.1.1.-). Catalysed by fatty acid synthase, animal type: FASN; carbonyl reductase 4 / 3-oxoacyl-[acyl-carrier protein] reductase beta subunit: 101913525, CBR4.
Step 11: (3R)-3-Hydroxyoctanoyl-[acyl-carrier protein] <=> trans-Oct-2-enoyl-[acp]. (3R)-3-Hydroxyoctanoyl-[acyl-carrier protein] <=> trans-Oct-2-enoyl-[acp] + H2O (R04537, EC 2.3.1.85). Catalysed by fatty acid synthase, animal type: FASN.
Step 12: trans-Oct-2-enoyl-[acp] <=> Octanoyl-[acp]. Octanoyl-[acp] + NADP+ <=> trans-Oct-2-enoyl-[acp] + NADPH + H+ (R04959, EC 2.3.1.85, 1.3.1.-). Catalysed by fatty acid synthase, animal type: FASN; mitochondrial enoyl-[acyl-carrier protein] reductase / trans-2-enoyl-CoA reductase: MECR.
Step 13: Octanoyl-[acp] + Malonyl-[acyl-carrier protein] => 3-Oxodecanoyl-[acp]. Octanoyl-[acp] + Malonyl-[acyl-carrier protein] <=> 3-Oxodecanoyl-[acp] + CO2 + Acyl-carrier protein (R04960, EC 2.3.1.179, 2.3.1.85). Catalysed by fatty acid synthase, animal type: FASN; 3-oxoacyl-[acyl-carrier-protein] synthase II: OXSM.
Step 14: 3-Oxodecanoyl-[acp] <=> (3R)-3-Hydroxydecanoyl-[acyl-carrier protein]. (3R)-3-Hydroxydecanoyl-[acyl-carrier protein] + NADP+ <=> 3-Oxodecanoyl-[acp] + NADPH (R04534, EC 2.3.1.85, 1.1.1.-). Catalysed by fatty acid synthase, animal type: FASN; carbonyl reductase 4 / 3-oxoacyl-[acyl-carrier protein] reductase beta subunit: 101913525, CBR4.
Step 15: (3R)-3-Hydroxydecanoyl-[acyl-carrier protein] <=> trans-Dec-2-enoyl-[acp]. (3R)-3-Hydroxydecanoyl-[acyl-carrier protein] <=> trans-Dec-2-enoyl-[acp] + H2O (R04535, EC 2.3.1.85). Catalysed by fatty acid synthase, animal type: FASN.
Step 16: trans-Dec-2-enoyl-[acp] <=> Decanoyl-[acp]. Decanoyl-[acp] + NADP+ <=> trans-Dec-2-enoyl-[acp] + NADPH + H+ (R04962, EC 2.3.1.85, 1.3.1.-). Catalysed by fatty acid synthase, animal type: FASN; mitochondrial enoyl-[acyl-carrier protein] reductase / trans-2-enoyl-CoA reductase: MECR.
Step 17: Decanoyl-[acp] + Malonyl-[acyl-carrier protein] => 3-Oxododecanoyl-[acp]. Decanoyl-[acp] + Malonyl-[acyl-carrier protein] <=> 3-Oxododecanoyl-[acp] + CO2 + Acyl-carrier protein (R04963, EC 2.3.1.179, 2.3.1.85). Catalysed by fatty acid synthase, animal type: FASN; 3-oxoacyl-[acyl-carrier-protein] synthase II: OXSM.
Step 18: 3-Oxododecanoyl-[acp] <=> (3R)-3-Hydroxydodecanoyl-[acyl-carrier protein]. (3R)-3-Hydroxydodecanoyl-[acyl-carrier protein] + NADP+ <=> 3-Oxododecanoyl-[acp] + NADPH + H+ (R04964, EC 2.3.1.85, 1.1.1.-). Catalysed by fatty acid synthase, animal type: FASN; carbonyl reductase 4 / 3-oxoacyl-[acyl-carrier protein] reductase beta subunit: 101913525, CBR4.
Step 19: (3R)-3-Hydroxydodecanoyl-[acyl-carrier protein] <=> trans-Dodec-2-enoyl-[acp]. (3R)-3-Hydroxydodecanoyl-[acyl-carrier protein] <=> trans-Dodec-2-enoyl-[acp] + H2O (R04965, EC 2.3.1.85). Catalysed by fatty acid synthase, animal type: FASN.
Step 20: trans-Dodec-2-enoyl-[acp] <=> Dodecanoyl-[acyl-carrier protein]. Dodecanoyl-[acyl-carrier protein] + NADP+ <=> trans-Dodec-2-enoyl-[acp] + NADPH + H+ (R04725, EC 2.3.1.85, 1.3.1.-). Catalysed by fatty acid synthase, animal type: FASN; mitochondrial enoyl-[acyl-carrier protein] reductase / trans-2-enoyl-CoA reductase: MECR.
Step 21: Dodecanoyl-[acyl-carrier protein] + Malonyl-[acyl-carrier protein] => 3-Oxotetradecanoyl-[acp]. Dodecanoyl-[acyl-carrier protein] + Malonyl-[acyl-carrier protein] <=> 3-Oxotetradecanoyl-[acp] + CO2 + Acyl-carrier protein (R04726, EC 2.3.1.179, 2.3.1.85). Catalysed by fatty acid synthase, animal type: FASN; 3-oxoacyl-[acyl-carrier-protein] synthase II: OXSM.
Step 22: 3-Oxotetradecanoyl-[acp] <=> (3R)-3-Hydroxytetradecanoyl-[acyl-carrier protein]. (3R)-3-Hydroxytetradecanoyl-[acyl-carrier protein] + NADP+ <=> 3-Oxotetradecanoyl-[acp] + NADPH + H+ (R04566, EC 2.3.1.85, 1.1.1.-). Catalysed by fatty acid synthase, animal type: FASN; carbonyl reductase 4 / 3-oxoacyl-[acyl-carrier protein] reductase beta subunit: 101913525, CBR4.
Step 23: (3R)-3-Hydroxytetradecanoyl-[acyl-carrier protein] <=> trans-Tetradec-2-enoyl-[acp]. (3R)-3-Hydroxytetradecanoyl-[acyl-carrier protein] <=> trans-Tetradec-2-enoyl-[acp] + H2O (R04568, EC 2.3.1.85). Catalysed by fatty acid synthase, animal type: FASN.
Step 24: trans-Tetradec-2-enoyl-[acp] <=> Tetradecanoyl-[acp]. Tetradecanoyl-[acp] + NADP+ <=> trans-Tetradec-2-enoyl-[acp] + NADPH + H+ (R04967, EC 2.3.1.85, 1.3.1.-). Catalysed by fatty acid synthase, animal type: FASN; mitochondrial enoyl-[acyl-carrier protein] reductase / trans-2-enoyl-CoA reductase: MECR.
Step 25: Tetradecanoyl-[acp] + Malonyl-[acyl-carrier protein] => 3-Oxohexadecanoyl-[acp]. Tetradecanoyl-[acp] + Malonyl-[acyl-carrier protein] <=> 3-Oxohexadecanoyl-[acp] + CO2 + Acyl-carrier protein (R04968, EC 2.3.1.179, 2.3.1.85). Catalysed by fatty acid synthase, animal type: FASN; 3-oxoacyl-[acyl-carrier-protein] synthase II: OXSM.
Step 26: 3-Oxohexadecanoyl-[acp] <=> (3R)-3-Hydroxypalmitoyl-[acyl-carrier protein]. (3R)-3-Hydroxypalmitoyl-[acyl-carrier protein] + NADP+ <=> 3-Oxohexadecanoyl-[acp] + NADPH + H+ (R04543, EC 2.3.1.85, 1.1.1.-). Catalysed by fatty acid synthase, animal type: FASN; carbonyl reductase 4 / 3-oxoacyl-[acyl-carrier protein] reductase beta subunit: 101913525, CBR4.
Step 27: (3R)-3-Hydroxypalmitoyl-[acyl-carrier protein] <=> trans-Hexadec-2-enoyl-[acp]. (3R)-3-Hydroxypalmitoyl-[acyl-carrier protein] <=> trans-Hexadec-2-enoyl-[acp] + H2O (R04544, EC 2.3.1.85). Catalysed by fatty acid synthase, animal type: FASN.
Step 28: trans-Hexadec-2-enoyl-[acp] <=> Hexadecanoyl-[acp]. Hexadecanoyl-[acp] + NADP+ <=> trans-Hexadec-2-enoyl-[acp] + NADPH + H+ (R04970, EC 2.3.1.85, 1.3.1.-). Catalysed by fatty acid synthase, animal type: FASN; mitochondrial enoyl-[acyl-carrier protein] reductase / trans-2-enoyl-CoA reductase: MECR.

Fatty acid biosynthesis, initiation (module M00082, complete in this genome)
Step 1: Acetyl-CoA <=> Malonyl-CoA. ATP + Acetyl-CoA + HCO3- <=> ADP + Orthophosphate + Malonyl-CoA (R00742, EC 6.4.1.2). Catalysed by acetyl-CoA carboxylase / biotin carboxylase 2: ACACB (101913090); acetyl-CoA carboxylase / biotin carboxylase 1: ACACA (101913191).
Step 2: Malonyl-CoA => Malonyl-[acyl-carrier protein]. Malonyl-CoA + Acyl-carrier protein <=> CoA + Malonyl-[acyl-carrier protein] (R01626, EC 2.3.1.39, 2.3.1.85). Catalysed by [acyl-carrier-protein] S-malonyltransferase: MCAT (101921574); fatty acid synthase, animal type: FASN.
Step 3: From the substrate of step 1: Acetyl-CoA => Acetyl-[acyl-carrier protein]. Acetyl-CoA + Acyl-carrier protein <=> CoA + Acetyl-[acyl-carrier protein] (R01624, EC 2.3.1.85). Catalysed by fatty acid synthase, animal type: FASN.
Step 4: Acetyl-[acyl-carrier protein] + Malonyl-[acyl-carrier protein] => Acetoacetyl-[acp]. Reaction R04355 (FASN, OXSM), as in step 1 of module M00083.

Further reactions
  Hexadecanoic acid => Palmitoyl-CoA. ATP + Hexadecanoic acid + CoA <=> AMP + Palmitoyl-CoA + Diphosphate (R01280, EC 6.2.1.3). Catalysed by long-chain-fatty-acid---CoA ligase: ACSL6 (101912585), ACSL5 (101912633), ACSL1 (101913870), ACSL4 (101914929), ACSL3 (101922059); long-chain-fatty-acid---CoA ligase: ACSBG1 (101911412), ACSBG2 (101923427).
  Acyl-[acyl-carrier protein] + Malonyl-[acyl-carrier protein] => 3-Oxoacyl-[acyl-carrier protein]. Acyl-[acyl-carrier protein] + Malonyl-[acyl-carrier protein] <=> 3-Oxoacyl-[acyl-carrier protein] + CO2 + Acyl-carrier protein (R02768, EC 2.3.1.179). Catalysed by 3-oxoacyl-[acyl-carrier-protein] synthase II: OXSM.
  3-Oxoacyl-[acyl-carrier protein] <=> (3R)-3-Hydroxyacyl-[acyl-carrier protein]. (3R)-3-Hydroxyacyl-[acyl-carrier protein] + NADP+ <=> 3-Oxoacyl-[acyl-carrier protein] + NADPH + H+ (R02767, EC 1.1.1.-). Catalysed by carbonyl reductase 4 / 3-oxoacyl-[acyl-carrier protein] reductase beta subunit: 101913525, CBR4.
  trans-2,3-Dehydroacyl-[acyl-carrier protein] <=> Acyl-[acyl-carrier protein]. Acyl-[acyl-carrier protein] + NADP+ <=> trans-2,3-Dehydroacyl-[acyl-carrier protein] + NADPH + H+ (R01404, EC 1.3.1.-). Catalysed by fatty acid synthase, animal type: FASN; mitochondrial enoyl-[acyl-carrier protein] reductase / trans-2-enoyl-CoA reductase: MECR.
  Hexadecanoyl-[acp] + Malonyl-[acyl-carrier protein] => 3-Oxostearoyl-[acp]. Hexadecanoyl-[acp] + Malonyl-[acyl-carrier protein] <=> 3-Oxostearoyl-[acp] + Acyl-carrier protein + CO2 (R07762, EC 2.3.1.179). Catalysed by 3-oxoacyl-[acyl-carrier-protein] synthase II: OXSM.
  Octanoyl-[acp] => Octanoic acid. Octanoyl-[acp] + H2O <=> Acyl-carrier protein + Octanoic acid (R08157, EC 3.1.2.21). Catalysed by medium-chain acyl-[acyl-carrier-protein] hydrolase: OLAH (101922325).
  Decanoyl-[acp] => Decanoic acid. Decanoyl-[acp] + H2O <=> Acyl-carrier protein + Decanoic acid (R08158, EC 3.1.2.21). Catalysed by medium-chain acyl-[acyl-carrier-protein] hydrolase: OLAH.
  Dodecanoyl-[acyl-carrier protein] => Dodecanoic acid. Dodecanoyl-[acyl-carrier protein] + H2O <=> Acyl-carrier protein + Dodecanoic acid (R04014, EC 3.1.2.21). Catalysed by medium-chain acyl-[acyl-carrier-protein] hydrolase: OLAH.
  Tetradecanoyl-[acp] => Tetradecanoic acid. Tetradecanoyl-[acp] + H2O <=> Acyl-carrier protein + Tetradecanoic acid (R08159, EC 3.1.2.14). Catalysed by fatty acid synthase, animal type: FASN.
  Hexadecanoyl-[acp] => Hexadecanoic acid. Hexadecanoyl-[acp] + H2O <=> Acyl-carrier protein + Hexadecanoic acid (R01706, EC 2.3.1.85). Catalysed by fatty acid synthase, animal type: FASN.
  Malonyl-CoA + Acetyl-CoA => Long-chain fatty acid. Acetyl-CoA + n Malonyl-CoA + 2n NADPH + 2n H+ <=> Long-chain fatty acid + n CO2 + 2n NADP+ + (n+1) CoA + n H2O (R05188, EC 2.3.1.85). Catalysed by fatty acid synthase, animal type: FASN.
  Long-chain fatty acid => Long-chain acyl-CoA. ATP + Long-chain fatty acid + CoA <=> AMP + Diphosphate + Long-chain acyl-CoA (R00390, EC 6.2.1.3). Catalysed by long-chain-fatty-acid---CoA ligase: ACSL6, ACSL5, ACSL1, ACSL4, ACSL3; long-chain-fatty-acid---CoA ligase: ACSBG1, ACSBG2.
  Malonate => Malonyl-CoA. ATP + Malonate + CoA <=> AMP + Diphosphate + Malonyl-CoA (R12300, EC 6.2.1.76, 6.2.1.-). Catalysed by malonyl-CoA/methylmalonyl-CoA synthetase: ACSF3 (101914803).
  Long-chain acyl-[acyl-carrier protein] => Long-chain fatty acid. Long-chain acyl-[acyl-carrier protein] + H2O <=> Acyl-carrier protein + Long-chain fatty acid (R12329, EC 3.1.2.21). Catalysed by medium-chain acyl-[acyl-carrier-protein] hydrolase: OLAH.

Other genes on the map
  NDUFAB1 (101922506): NADH:ubiquinone oxidoreductase subunit AB1 [K03955]

Modules complete in this genome
  beta-Oxidation, acyl-CoA synthesis (M00086)
  Fatty acid biosynthesis, initiation (M00082)
  Fatty acid biosynthesis, elongation (M00083)
